Methane metabolism - Fibrobacter succinogenes
KEGG pathway fsu00680
Organism: Fibrobacter succinogenes (Prokaryotes > Bacteria > Fibrobacterota > Fibrobacter)
Projected from a reference pathway through KEGG orthologs, so not all of it need apply to this organism.
Class: Metabolism > Energy metabolism

Methane is metabolized principally by methanotrophs and methanogens in the global carbon cycle. Methanotrophs consume methane as the only source of carbon, while methanogens produce methane as a metabolic byproduct. Methylotrophs, which are microorganisms that can obtain energy for growth by oxidizing one-carbon compounds, such as methanol and methane, are situated between methanotrophs and methanogens. Methanogens can obtain energy for growth by converting a limited number of substrates to methane under anaerobic conditions. Three types of methanogenic pathways are known: CO2 to methane, methanol to methane, and acetate to methane. Methanogens use 2-mercaptoethanesulfonate (CoM; coenzyme M) as the terminal methyl carrier in methanogenesis and have four enzymes for CoM biosynthesis. Coenzyme B-Coenzyme M heterodisulfide reductase (Hdr), requiring for the final reaction steps of methanogenic pathway, is divided into two types: cytoplasmic HdrABC in most methanogens and membrane-bound HdrED in Methanosarcina species. In methanotrophs and methyltrophs methane is oxidized to form formaldehyde, which is at the diverging point for further oxidation to CO2 for energy source and assimilation for biosynthesis. There are three pathways that convert formaldehyde to C2 or C3 compounds: serine pathway, ribulose monophosphate pathway, and xylulose monophosphate pathway. The first two pathways are found in prokaryotes and the third is found in yeast. As a special case of methylotrophs, various amines can be used as carbon sources in trimethylamine metabolism.

Serine biosynthesis, glycerate-3P => serine (module M00020, complete in this genome):
Step 1: 3-Phospho-D-glycerate => 3-Phosphonooxypyruvate. 3-Phospho-D-glycerate + NAD+ <=> 3-Phosphonooxypyruvate + NADH + H+ (R01513, EC 1.1.1.95). Catalysed by D-3-phosphoglycerate dehydrogenase / 2-oxoglutarate reductase: Fisuc_2392, Fisuc_2660.
Step 2: 3-Phosphonooxypyruvate => O-Phospho-L-serine. O-Phospho-L-serine + 2-Oxoglutarate <=> 3-Phosphonooxypyruvate + L-Glutamate (R04173, EC 2.6.1.52). Catalysed by phosphoserine aminotransferase: Fisuc_0581.
Step 3: O-Phospho-L-serine => L-Serine. O-Phospho-L-serine + H2O <=> L-Serine + Orthophosphate (R00582, EC 3.1.3.3). Catalysed by phosphoserine / homoserine phosphotransferase: Fisuc_2349.

Formaldehyde assimilation, ribulose monophosphate pathway (module M00345, partly present):
Step 1: D-Ribulose 5-phosphate + Formaldehyde => D-arabino-Hex-3-ulose 6-phosphate. Reaction R05338. No gene is listed for this step.
Step 2: D-arabino-Hex-3-ulose 6-phosphate => D-Fructose 6-phosphate. Reaction R05339. No gene is listed for this step.
Step 3: D-Fructose 6-phosphate => D-Fructose 1,6-bisphosphate. ATP + D-Fructose 6-phosphate <=> ADP + D-Fructose 1,6-bisphosphate (R00756, EC 2.7.1.11). Catalysed by 6-phosphofructokinase 1: Fisuc_1322.
Step 4: D-Fructose 1,6-bisphosphate <=> D-Glyceraldehyde 3-phosphate. D-Fructose 1,6-bisphosphate <=> Glycerone phosphate + D-Glyceraldehyde 3-phosphate (R01068, EC 4.1.2.13). Catalysed by fructose-bisphosphate aldolase, class II: Fisuc_2891.

Further reactions:
  Glycine => L-Serine. 5,10-Methylenetetrahydrofolate + Glycine + H2O <=> Tetrahydrofolate + L-Serine (R00945, EC 2.1.2.1). Catalysed by glycine hydroxymethyltransferase: Fisuc_2482.
  2-Phospho-D-glycerate <=> Phosphoenolpyruvate. 2-Phospho-D-glycerate <=> Phosphoenolpyruvate + H2O (R00658, EC 4.2.1.11). Catalysed by enolase 1/2/3: Fisuc_1261.
  Oxaloacetate => (S)-Malate. (S)-Malate + NAD+ <=> Oxaloacetate + NADH + H+ (R00342, EC 1.1.1.37). Catalysed by malate dehydrogenase: Fisuc_2615.
  Acetate <=> Acetyl phosphate. ATP + Acetate <=> ADP + Acetyl phosphate (R00315, EC 2.7.2.1). Catalysed by acetate kinase: Fisuc_1495.
  Acetyl phosphate <=> Acetyl-CoA. Acetyl-CoA + Orthophosphate <=> CoA + Acetyl phosphate (R00230, EC 2.3.1.8). Catalysed by phosphate acetyltransferase: Fisuc_1325.
  Acetate <=> Acetyl-CoA. ATP + Acetate + CoA <=> AMP + Diphosphate + Acetyl-CoA (R00235, EC 6.2.1.1). Catalysed by acetyl-CoA synthetase: Fisuc_3031.
  (2R)-3-Sulfolactate => 3-Sulfopyruvate. (2R)-3-Sulfolactate + NAD+ <=> 3-Sulfopyruvate + NADH + H+ (R07136, EC 1.1.1.37). Catalysed by malate dehydrogenase: Fisuc_2615.
  L-Serine => 5,10-Methylenetetrahydromethanopterin. L-Serine + 5,6,7,8-Tetrahydromethanopterin <=> 5,10-Methylenetetrahydromethanopterin + Glycine + H2O (R09099, EC 2.1.2.1). Catalysed by glycine hydroxymethyltransferase: Fisuc_2482.
  2-Phospho-D-glycerate <=> 3-Phospho-D-glycerate (R01518, EC 5.4.2.12). Catalysed by 2,3-bisphosphoglycerate-independent phosphoglycerate mutase: Fisuc_0768.

Compounds on the reference map, across all species:
CO2; Pyruvate; Acetyl-CoA; Acetate; Oxaloacetate; Glycine; Glyoxylate; Formate; L-Serine; Formaldehyde; Phosphoenolpyruvate; L-Tyrosine; D-Fructose 6-phosphate; Tetrahydrofolate; Glycerone phosphate; D-Glyceraldehyde 3-phosphate; Methanol; 5,10-Methylenetetrahydrofolate; (S)-Malate; Hydroxypyruvate; Glycerone; 3-Phospho-D-glycerate; D-Ribulose 5-phosphate; Methylamine; Acetyl phosphate; D-Xylulose 5-phosphate; CO; D-Glycerate; 2-Oxoadipate; D-Fructose 1,6-bisphosphate; Tyramine; Dimethylamine; Trimethylamine; Sulfoacetaldehyde; 2-Phospho-D-glycerate; Methanofuran; Coenzyme F420; Formylmethanofuran; O-Phospho-L-serine; S-Formylglutathione; N-Methyl-L-glutamate; Reduced coenzyme F420; Trimethylamine N-oxide; 5,6,7,8-Tetrahydromethanopterin; 5-Formyl-5,6,7,8-tetrahydromethanopterin; Methane; 3-Phosphonooxypyruvate; Coenzyme M; 2-(Methylthio)ethanesulfonate; 5,10-Methenyltetrahydromethanopterin; L-Malyl-CoA; 5,10-Methylenetetrahydromethanopterin; 5-Methyl-5,6,7,8-tetrahydromethanopterin; Coenzyme B; 5-Amino-6-(1-D-ribitylamino)uracil; Coenzyme M 7-mercaptoheptanoylthreonine-phosphate heterodisulfide; 3-Sulfopyruvate; D-arabino-Hex-3-ulose 6-phosphate; (2R)-O-Phospho-3-sulfolactate; (2R)-3-Sulfolactate; S-(Hydroxymethyl)glutathione; (R)-(Homo)2-citrate; 2-Oxopimelate; 2-Oxosuberate; 7-Oxoheptanoic acid; 7-Mercaptoheptanoic acid; 7-Mercaptoheptanoylthreonine; (-)-threo-Iso(homo)2-citrate; (R)-(Homo)3-citrate; (-)-threo-Iso(homo)3-citrate; 5-Methyl-H4SPT; Tetrahydrosarcinapterin; Coenzyme F420-3; Coenzyme F420-1; Coenzyme F420-0; 7,8-Didemethyl-8-hydroxy-5-deazariboflavin; (2S)-Lactyl-2-diphospho-5'-guanosine; (2S)-2-Phospholactate; cis-(Homo)2-aconitate; cis-(Homo)3-aconitate; gamma-Glutamyltyramine; (5-Formylfuran-3-yl)methyl phosphate; [5-(Aminomethyl)furan-3-yl]methyl phosphate; [5-(Aminomethyl)furan-3-yl]methyl diphosphate; (4-{4-[2-(gamma-L-Glutamylamino)ethyl]phenoxymethyl}furan-2-yl)methanamine; 5-Amino-5-(4-hydroxybenzyl)-6-(D-ribitylimino)-5,6-dihydrouracil; Dehydro coenzyme F420-0; Enolpyruvoyl-2-diphospho-5'-guanosine

Modules complete in this genome:
  Serine biosynthesis, glycerate-3P => serine (M00020)

Related pathways:
  Glycolysis / Gluconeogenesis; Pentose phosphate pathway; Glycine, serine and threonine metabolism; Lysine biosynthesis; Glyoxylate and dicarboxylate metabolism; Other carbon fixation pathways; Riboflavin metabolism; Folate biosynthesis; Nitrogen metabolism; Sulfur metabolism
